Glutathione metabolism in Paenibacillus antri

Class: Sulfur metabolism. Proteins placed by automatic annotation (unreviewed entries).

Member: glutathione gamma-glutamate hydrolase (EC 3.4.19.13); gamma-glutamyltransferase (EC 2.3.2.2). Genes: ggt (FE782_12075, A0A5R9GH57)
  glutathione + H2O = L-cysteinylglycine + L-glutamate [RHEA:28807]
  an N-terminal (5-L-glutamyl)-[peptide] + an alpha-amino acid = 5-L-glutamyl amino acid + an N-terminal L-alpha-aminoacyl-[peptide] [RHEA:23904]
  an S-substituted glutathione + H2O = an S-substituted L-cysteinylglycine + L-glutamate [RHEA:59468]
